# Protein biosynthesis > organelle machinery > plastidial ribosome > large ribosomal subunit proteome > component psRPL1

Organism: Chara braunii
Source: MapMan bin assignment (PLAZA 5.0)

Genes assigned to this bin (1):
- CBR_g41806

Identifier: 17.7.2.1.1
Parent bin: Protein biosynthesis > organelle machinery > plastidial ribosome > large ribosomal subunit proteome
